ACKR3
Organism: Canis lupus familiaris
Protein name: Atypical chemokine receptor 3

Ligands in cell-cell communication lists:
CXCL11: listed by ConnectomeDB2025; inferred from the human pair; PMID 16940167, 27875312, 29180449
CXCL12: listed by ConnectomeDB2025; inferred from the human pair; PMID 16107333, 16940167, 20956518
MIF: listed by ConnectomeDB2025; inferred from the human pair; PMID 26139098
PDYN: listed by ConnectomeDB2025; inferred from the human pair; PMID 32561830
TFF3 (Trefoil factor 3): listed by ConnectomeDB2025; inferred from the human pair; PMID 26780310